# Phf23
Organism: Mus musculus (translated from human by orthology)
Identifier: Q8BSN5
Protein name: PHD finger protein 23

Regulation collected from pathway and interaction resources:
Atm (Serine-protein kinase ATM) acts on Phf23 [SPIKE; PMID 17525332]
Binding partners, no direction known: Lrsam1 [HINT, HPRD, Lit-BM-17, SPIKE; PMID 25484098, 16169070, 17145710]; Prss23 [HPRD, SPIKE; PMID 16169070, 17145710]